UDP-N-acetyl-alpha-D-glucosamine biosynthesis in Urocolius indicus

Class: Nucleotide-sugar biosynthesis. Proteins placed by automatic annotation (unreviewed entries).

Sub-pathway: N-acetyl-alpha-D-glucosamine 1-phosphate from alpha-D-glucosamine 6-phosphate (route I)
Step 1 of 2: glucosamine-phosphate N-acetyltransferase (EC 2.3.1.4). Genes: Gnpnat1 (UROIND_R13942, A0A852KT71)
  D-glucosamine 6-phosphate + acetyl-CoA = N-acetyl-D-glucosamine 6-phosphate + CoA + H(+) [RHEA:10292]
Step 2 of 2: phosphoacetylglucosamine mutase (EC 5.4.2.3). Genes: Pgm3 (UROIND_R01204, A0A852K6N5)
  N-acetyl-alpha-D-glucosamine 1-phosphate = N-acetyl-D-glucosamine 6-phosphate [RHEA:23804]

Sub-pathway: alpha-D-glucosamine 6-phosphate from D-fructose 6-phosphate
Step 1 of 1: glutamine--fructose-6-phosphate transaminase (isomerizing) (EC 2.6.1.16). Genes: Gfpt2 (UROIND_R13358, A0A852KKJ0)
  D-fructose 6-phosphate + L-glutamine = D-glucosamine 6-phosphate + L-glutamate [RHEA:13237]
